Reactions with no subsystem in Nocardia aobensis NBRC 100429
Subsystem of 1206720.4 (emmamglass/ProbioticsAndWomensHealth), a genome-scale metabolic model of Nocardia aobensis NBRC 100429. It holds 118 reactions and 279 genes.
Identifiers like nno:NONO_c41620 are KEGG genes, often of other species, which seem to stand in for this genome's matching genes.

1. 2-Methyl-3-oxopropanoate:NAD+ oxidoreductase (CoA-propanoylating), EC 1.2.1.27
   3-Oxo-2-methylpropanoate + NAD + CoA ⇌ Propionyl-CoA + NADH + CO2  (cytosol)
   Genes: nno:NONO_c41620 or nno:NONO_c12130

2. Dolichyl-phosphate-D-mannose:protein O-D-mannosyltransferase, EC 2.4.1.109
   Protein serine + Dolichyl phosphate D-mannose ⇌ H+ + Dolichyl phosphate + O-D-Mannosylprotein  (cytosol)
   Genes: nno:NONO_c66670

3. NADH:(quinone-acceptor) oxidoreductase, EC 1.6.5.2
   Vitamin K + NADH + H+ ⇌ Reduced Vitamin K + NAD  (cytosol)
   Genes: ahm:TL08_17975 or esj:SJ05684_b55300 or nsl:BOX37_06515 or dat:HRM2_16600 or cih:ATE47_03145 or psee:FRP1_12400 or sfk:KY5_6107 or slau:SLA_6773 or aua:M673_07080 or rmg:Rhom172_2379 or mjr:EB229_15965 or palg:HFP57_07325 or noz:DMB37_40205 or rain:Rai3103_03590 or nad:NCTC11293_03896 or sbh:SBI_03094 or nno:NONO_c71230 or dth:DICTH_0054

4. R04592, EC 1.3.99.-
   FAD + (25S)-3alpha,7alpha,12alpha-Trihydroxy-5beta-cholestan-26-oyl-CoA ⇌ FADH2 + 3alpha,7alpha,12alpha-Trihydroxy-5beta-cholest-24-enoyl-CoA  (cytosol)
   Genes: mva:Mvan_2342 or mjl:Mjls_4688 or mlb:MLBr02563 or ntp:CRH09_04660

5. rxn03129, EC 1.3.99.-
   3alpha,7alpha-Dihydroxy-5beta-cholestanoyl-CoA + FAD ⇌ 3alpha,7alpha-Dihydroxy-5beta-cholest-24-enoyl-CoA + FADH2  (cytosol)
   Genes: mva:Mvan_2342 or mjl:Mjls_4688 or mlb:MLBr02563 or ntp:CRH09_04660

6. Pled, EC 2.7.7.65
   2 GTP ⇌ cdiGMP + 2 PPi + 2 H+  (cytosol)
   Genes: cvi:CV_0387 or rfa:A3L23_02499 or mbu:Mbur_1899 or pcay:FRD00_14370 or dau:Daud_0377 or tjr:TherJR_1765 or psuu:Psuf_074940 or ome:OLMES_3581 or nja:NSJP_1435 or wsu:WS0344 or ppsc:EHS13_33865 or geb:GM18_0071 or nko:Niako_5000 or bsed:DN745_08300 or din:Selin_2550 or age:AA314_04444 or ros:CTJ15_09545 or sfu:Sfum_3257 or pgo:FSB84_16470 or ase:ACPL_3942 or wma:WM2015_2827 or jaj:EKL02_00150 or rhb:NY08_1527 or mcw:A8L33_06330

7. Cyanoglycoside glucohydrolase, EC 3.2.1.21
   Cyanoglycoside + H2O ⇌ Cyanohydrin + D-Glucose  (cytosol)
   Genes: nno:NONO_c40540 or nno:NONO_c47140 or nno:NONO_c40480 or ssyi:EKG83_27365 or nad:NCTC11293_02181 or nno:NONO_c29350 or mfol:DXT68_14260 or lxy:O159_27230

8. (3R)-3-hydroxyacyl-CoA hydro-lyase, EC 4.2.1.119
   (R)-3-Hydroxyacyl-CoA ⇌ trans-2-Enoyl-CoA + H2O  (cytosol)
   Genes: pcay:FRD00_09620 or nmg:Nmag_3411

9. (5-L-Glutamyl)-Peptide:Se-Methylselenocysteine 5-Glutamyltransferase, EC 2.3.2.2
   Se-Methylselenocysteine + (5-L-Glutamyl)-peptide ⇌ 5-L-Glutamyl-Se-methylselenocysteine + Peptide  (cytosol)
   Genes: nno:NONO_c44950 or amd:AMED_0106 or hpaz:K756_11830

10. gamma-glutamyltranspeptidase family protein, EC 2.3.2.2
   Leukotriene C4 + H2O ⇌ LTD4 + 2-Aminoglutaric acid  (cytosol)
   Genes: nno:NONO_c44950 or amd:AMED_0106 or hpaz:K756_11830

11. Gamma Glutamyl Beta Aminopropiononitrile Amidohydrolase
   2-Aminoglutaric acid + H+ + L-3-Cyanoalanine → gamma-Glutamyl-3-aminopropiononitrile + H2O + CO2  (cytosol)
   Genes: nno:NONO_c44950 or amd:AMED_0106 or hpaz:K756_11830

12. 4-Carboxy-4-hydroxy-2-oxoadipate hydro-lyase, EC 4.2.1.80
   4-Carboxy-4-hydroxy-2-oxoadipate ⇌ 4-Carboxy-2-oxo-3-hexenedioate + H2O  (cytosol)
   Genes: nad:NCTC11293_04253 or nno:NONO_c04920 or nno:NONO_c51380

13. Monocarboxylic acid amide amidohydrolase, EC 3.5.1.4
   Monocarboxylic acid amide + H2O ⇌ NH3 + Carboxylic acid  (cytosol)
   Genes: amd:AMED_4225 or lagg:B0E33_10030 or nod:FOH10_15260 or rhod:AOT96_05015 or nno:NONO_c04200 or nah:F5544_23180 or nah:F5544_36215

14. 2-oxoglutarate synthase, EC 1.2.7.3
   CO2 + H+ + Succinyl-CoA + Reducedferredoxin ⇌ CoA + 2-Oxoglutarate + Oxidizedferredoxin  (cytosol)
   Genes: nno:NONO_c45580 or nno:NONO_c45590 or amo:Anamo_0227 or dru:Desru_2278

15. (FeFe)-hydrogenase, EC 1.12.7.2, 1.12.99.-
   2 H+ + 2 Reducedferredoxin ⇌ 2 Oxidizedferredoxin + H2  (cytosol)
   Genes: bih:BIP78_0246 or ppd:Ppro_3524 or thg:TCELL_1277 or mka:MK0267 or barc:AOA65_1722

16. Hydrogen-sulfide:ferredoxin oxidoreductase, EC 1.8.7.1
   7 H+ + Selenite + 6 Reducedferredoxin ⇌ 3 H2O + Selenide + 6 Oxidizedferredoxin  (cytosol)
   Genes: nno:NONO_c58320

17. Zeta Carotene Hydrogen Donor Oxygen Oxidoreductase
   Neurosporene + H2 → zeta-Carotene  (cytosol)
   Genes: nno:NONO_c55590 or nno:NONO_c23480 or pbh:AAW51_2467 or nno:NONO_c38570

18. rxn03282, EC 1.1.1.1
   5beta-Cholestane-3alpha,7alpha,26-triol + NAD ⇌ NADH + H+ + 3alpha,7alpha-Dihydroxy-5beta-cholestan-26-al  (cytosol)
   Genes: rhi:NGR_c25690 or fri:FraEuI1c_4356 or nfa:NFA_38820 or lpl:lp_0082 or aswu:HUW51_13725 or bpe:BP0777 or ret:RHE_CH00460 or atu:Atu1595 or esi:Exig_1536

19. 3alpha,7alpha-Dihydroxy-5beta-cholestan-26-al:NAD+ oxidoreductase, EC 1.2.1.3
   3alpha,7alpha-Dihydroxy-5beta-cholestan-26-al + H2O + NAD ⇌ 3alpha,7alpha-Dihydroxy-5beta-cholestanate + NADH + 2 H+  (cytosol)
   Genes: nno:NONO_c42850 or nno:NONO_c11420 or nno:NONO_c50740 or nno:NONO_c61390 or nno:NONO_c61610 or sld:T261_0279 or nno:NONO_c50720 or chk:D4L85_07705 or nno:NONO_c20240 or nno:NONO_c42100 or gta:BCM27_18990

20. Acyl-CoA:methylmalonyl-CoA C-acyltransferase (decarboxylating, oxoacyl- and enoyl-reducing), EC 2.3.1.111
   NADPH + 4 H+ + L-methylmalonyl-CoA + Acyl-CoA ⇌ Multi-methyl-branched acyl-CoA + H2O + NADP + CoA + CO2  (cytosol)
   Genes: fal:FRAAL1289 or src:M271_05855 or mshg:MSG_01621 or srt:Srot_0318 or mfj:MFLOJ_16850

21. N-acyl-L-homoserine-lactone lactonohydrolase, EC 3.1.1.81
   N-Acyl-L-homoserine lactone + H2O ⇌ N-Acyl-L-homoserine + H+  (cytosol)
   Genes: nah:F5544_44905 or hvo:HVO_1368 or rpod:E0E05_09025

22. 1.3.1.10-RXN, EC 1.3.1.104, 1.3.1.39
   Acyl-[acyl-carrier protein] + NADP ⇌ trans-2,3-Dehydroacyl-[acyl-carrier protein] + NADPH + H+  (cytosol)
   Genes: caba:SBC2_30110 or lkm:EFP84_19320

23. dTDPglucose 4-epimerase, EC 5.1.3.2
   dTDPglucose ⇌ dTDP-galactose  (cytosol)
   Genes: nno:NONO_c53420 or nno:NONO_c70350 or aja:AJAP_12880 or msao:MYCSP_22155 or ncy:NOCYR_3089 or syb:TZ53_13920 or fre:Franean1_0963 or bsd:BLASA_1188 or fsy:FsymDg_4186 or bsol:FSW04_18620 or kfl:Kfla_2495 or nbr:O3I_041325 or brs:S23_22500 or chre:IE160_09810

24. Acylphosphatase, EC 3.6.1.7
   1,3-Bisphospho-D-glycerate + H2O → Phosphate + H+ + 3-Phosphoglycerate  (cytosol)
   Genes: nno:NONO_c56390 or pecq:AD017_30410

25. O3-Acetyl-L-serine acetate-lyase (adding hydrogen sulfide), EC 2.5.1.47, 2.5.1.49
   H2S2O3 + O-Acetyl-L-serine + trdrd ⇌ Acetate + H+ + Sulfite + L-Cysteine + trdox  (cytosol)
   Genes: nno:NONO_c69940 or pfla:Pflav_073950 or nno:NONO_c32400 or nfa:PNF1_240

26. Citrate Oxaloacetate-Lyase (Forming Acetate From The Pro-S Carboxymethyl Group Of Citrate), EC 4.1.3.6
   Citrate ⇌ Acetate + Oxaloacetate  (cytosol)
   Genes: noz:DMB37_03095 or nno:NONO_c64150 or nno:NONO_c68530 or rhs:A3Q41_03613

27. Hydrogen Sulfide Nadp Oxidoreductase
   3 H2O + NADP + H2S ⇌ NADPH + 5 H+ + Sulfite  (cytosol)
   Genes: sna:Snas_3472 or pavl:BKM03_24775 or nno:NONO_c69720 or rpc:RPC_0660 or gme:Gmet_3430

28. O-Succinylhomoserine (Thiol)-Lyase, EC 2.5.1.48
   L-Cysteine + O-Succinyl-L-homoserine → Cystathionine + Succinate + H+  (cytosol)
   Genes: nno:NONO_c65670

29. Protein biosynthesis
   0.5 L-Alanine + 0.25 L-Arginine + 0.5 L-Asparagine + 0.5 L-Aspartate + 0.05 L-Cysteine + 0.25 L-Glutamine + 0.5 L-Glutamate + 0.5 Glycine + 0.05 L-Histidine + 0.5 L-Isoleucine + 0.5 L-Leucine + 0.5 L-Lysine + 0.25 L-Methionine + 0.5 L-Phenylalanine + 0.25 L-Proline + 0.5 L-Serine + 0.5 L-Threonine + 0.05 L-Tryptophan + 0.25 L-Tyrosine + 0.5 L-Valine + H2O + 20 ATP → Protein biosynthesis + 20 ADP + 20 Phosphate  (cytosol)

30. Biomass Reaction
   0.4 Protein biosynthesis + 0.15 RNA transcription + 0.05 DNA replication + 0.05 Lipid + 0.2 Cofactor Pool + 20 H2O + 20 ATP → Biomass + 20 ADP + 20 Phosphate  (cytosol)

31. R05617_c
   14 Farnesylfarnesylgeraniol + 37 1-4-Dihydroxy-2-naphthoate ⇌ 27 CO2 + 14 PPi + 135 H+ + 47 2dmmq7  (cytosol)
   Genes: nno:NONO_c69900 or azd:CDA09_02460

32. CTP:tRNA cytidylyltransferase, EC 2.7.7.72
   tRNA with a 3' cytidine + CTP ⇌ tRNA with a 3' CC + PPi + H+  (cytosol)
   Genes: jpo:G7058_11125 or chu:CHU_2535 or thef:E1B22_04225

33. ATP:tRNA adenylyltransferase, EC 2.7.7.72
   tRNA with a 3' CC + ATP ⇌ tRNA with a 3' CCA end + PPi + H+  (cytosol)
   Genes: jpo:G7058_11125 or chu:CHU_2535 or thef:E1B22_04225

34. N-Acetylmuramoyl-Ala amidohydrolase, EC 3.5.1.28
   N-Acetylmuramoyl-Ala + H2O ⇌ N-Acetyl-D-muramoate + L-Alanine  (cytosol)
   Genes: nno:NONO_c19500 or cth:Cthe_0605 or ain:Acin_1215 or lys:LBYS11_15145 or nno:NONO_c76370 or roc:HF520_02550 or micg:GJV80_20440

35. Dihydrolipoamide Dehydrogenase, EC 1.8.1.4
   NAD + Dihydrolipoamide ⇌ NADH + H+ + Lipoamide  (cytosol)
   Genes: cace:CACET_c10270 or nno:NONO_c51110 or gtn:GTNG_0925 or neo:CYG48_08060 or nno:NONO_c71260 or dru:Desru_3401

36. 3-Methyl-2-Oxobutanoate:Lipoamide Oxidoreductase(Decarboxylating And Acceptor-2-Methylpropanoylating), EC 1.2.4.4
   Lipoamide + H+ + 3-Methyl-2-oxobutanoate → S-(2-Methylpropionyl)-dihydrolipoamide + CO2  (cytosol)
   Genes: phm:PSMK_10410 or nno:NONO_c44760 or stq:Spith_2022

37. 2-oxoisovalerate dehydrogenase, putative / 3-methyl-2-oxobutanoate dehydrogenase, putative / branched-chain alpha-keto acid dehydrogenase E1 alpha subunit, putative, EC 1.2.4.4
   2-Oxo-3-methylvalerate + H+ + Lipoamide ⇌ S-(2-Methylbutanoyl)-dihydrolipoamide + CO2  (cytosol)
   Genes: phm:PSMK_10410 or nno:NONO_c44760 or stq:Spith_2022

38. PYRUVATEDECARB-RXN, EC 1.2.4.1
   Pyruvate + H+ + Lipoamide → CO2 + S-Acetyldihydrolipoamide  (cytosol)
   Genes: nno:NONO_c20860 or nno:NONO_c51120 or nno:NONO_c51130 or nno:NONO_c11850 or nno:NONO_c11860

39. Histidinol dehydrogenase, EC 1.1.1.23
   H2O + 2 NAD + L-Histidinol ⇌ 2 NADH + 3 H+ + L-Histidine  (cytosol)
   Genes: nno:NONO_c24360

40. 2-dehydro-L-idonate:NADP+ 5-oxidoreductase, EC 1.1.1.274
   2-Dehydro-D-galactonate + NADP ⇌ 2,5-diketo-D-gluconate + NADPH + H+  (cytosol)
   Genes: arr:ARUE_c02250 or nno:NONO_c07370 or mgro:FZ046_07420

41. Methanol Hydrogen Peroxide Oxidoreductase, EC 1.11.1.21, 1.11.1.6, 1.11.1.7
   Methanol + H2O2 → 2 H2O + Formaldehyde  (cytosol)
   Genes: rsa:RSal33209_0845 or pfla:Pflav_044290 or nno:NONO_c03180 or nno:NONO_c26410 or nno:NONO_c34910

42. Sterol Nadph Oxygen Oxidoreductase 14 Methyl Cleaving
   2 Obtusifoliol + 2 NADPH + 3 O2 → 2 delta8,14 -Sterol + 2 H2O + 2 NADP + 2 Formate + 4 H+  (cytosol)
   Genes: metu:GNH96_14140 or kak:Kalk_07360 or nno:NONO_c19250 or sini:GT972_07865 or samy:DB32_006288 or mrm:A7982_00879

43. Lanosterol Nadph Oxygen Oxidoreductase 14 Methyl Cleaving
   2 Lanosterol + 2 NADPH + 3 O2 → 2 4,4-Dimethyl-5alpha-cholesta-8,14,24-trien-3beta-ol + 2 H2O + 2 NADP + 2 Formate + 4 H+  (cytosol)
   Genes: metu:GNH96_14140 or kak:Kalk_07360 or nno:NONO_c19250 or sini:GT972_07865 or samy:DB32_006288 or mrm:A7982_00879

44. R05659
   2-Inosose → D-2,3-Diketo 4-deoxy-epi-inositol + H2O  (cytosol)
   Genes: smq:SinmeB_5932

45. Glucose 6-Phosphate Dehydrogenase (G6P-A), EC 1.1.1.49
   NADP + 6-O-phosphonato-alpha-D-glucopyranose ⇌ NADPH + H+ + 6-phospho-D-glucono-1-5-lactone  (cytosol)
   Genes: spri:SPRI_0212 or nno:NONO_c44520

46. 4-amino-4-deoxy-alpha-L-arabinopyranosyl ditrans,octacis-undecaprenyl phosphate:KDO2-lipid A 4-amino-4-deoxy-alpha-L-arabinopyranosyltransferase, EC 2.4.2.43
   kdo2-lipid a + Undecaprenyl phosphate alpha-L-Ara4N ⇌ alpha-Kdo-(2->4)-alpha-Kdo-(2->6)-[4-P-L-Ara4N]-lipid A + (2Z,6Z,10Z,14Z,18Z,22Z,26Z,30Z,34E,38E)-3,7,11,15,19,23,27,31,35,39,43-undecamethyltetratetraconta-2,6,10,14,18,22,26,30,34,38,42-undecaen-1-yl phosphate  (cytosol)
   Genes: acu:Atc_2592 or tgr:Tgr7_3093

47. Undecaprenyl Phosphate-Alpha-L-Ara4N Transferase, EC 2.4.2.43
   Lipid IV(A) + Undecaprenyl phosphate alpha-L-Ara4N ⇌ Lipid IIA + (2Z,6Z,10Z,14Z,18Z,22Z,26Z,30Z,34E,38E)-3,7,11,15,19,23,27,31,35,39,43-undecamethyltetratetraconta-2,6,10,14,18,22,26,30,34,38,42-undecaen-1-yl phosphate  (cytosol)
   Genes: acu:Atc_2592 or tgr:Tgr7_3093

48. Undecaprenyl Phosphate-Alpha-L-Ara4N Transferase, EC 2.4.2.43
   kdo2-lipid iva + Undecaprenyl phosphate alpha-L-Ara4N ⇌ 4'-alpha-L-Ara4N-alpha-KDO-(2->4)-alpha-KDO-(2->6)-lipid IVA + (2Z,6Z,10Z,14Z,18Z,22Z,26Z,30Z,34E,38E)-3,7,11,15,19,23,27,31,35,39,43-undecamethyltetratetraconta-2,6,10,14,18,22,26,30,34,38,42-undecaen-1-yl phosphate  (cytosol)
   Genes: acu:Atc_2592 or tgr:Tgr7_3093

49. Plastoquinol:oxidized-plastocyanin oxidoreductase, EC 1.10.9.1
   Plastoquinol-9 + 2 Oxidized plastocyanin ⇌ Plastoquinone A + 2 Reduced plastocyanin + 2 H+  (cytosol)
   Genes: mpa:MAP_4218 or bfa:Bfae_09350

50. Plastoquinol:oxidized-plastocyanin oxidoreductase, EC 1.10.9.1
   Plastoquinol-1 + 2 Oxidized plastocyanin ⇌ Plastoquinone-1 + 2 H+ + 2 Reduced plastocyanin  (cytosol)
   Genes: mpa:MAP_4218 or bfa:Bfae_09350

51. rxn07391
   beta-Carotene → Isorenieratene + 8 H+  (cytosol)
   Genes: hoh:Hoch_2162 or nno:NONO_c03010 or nno:NONO_c34680 or noz:DMB37_36275

52. rxn03431, EC 1.1.2.8
   NA 1986 + Pyrroloquinoline-quinone → PQQH2 + 2-Propyn-1-al  (cytosol)
   Genes: kphy:AOZ06_30965

53. 2-Propyn-1-al:NAD+ oxidoreductase, EC 1.2.1.3
   2-Propyn-1-al + H2O + NAD ⇌ Propynoate + NADH + 2 H+  (cytosol)
   Genes: nno:NONO_c42850 or nno:NONO_c11420 or nno:NONO_c50740 or nno:NONO_c61390 or nno:NONO_c61610 or sld:T261_0279 or nno:NONO_c50720 or chk:D4L85_07705 or nno:NONO_c20240 or nno:NONO_c42100 or gta:BCM27_18990

54. precorrin-6Y C5,15-methyltransferase (decarboxylating), EC 2.1.1.132
   2 S-Adenosyl-L-methionine + Cobalt-precorrin 6B ⇌ Cobalt-precorrin 8 + CO2 + 2 S-Adenosyl-homocysteine + H+  (cytosol)
   Genes: tac:Ta0657

55. Aconitate Hydratase, Glyoxysome, EC 4.2.1.3
   Citrate ⇌ Isocitrate  (cytosol)
   Genes: ncy:NOCYR_2622 or nah:F5544_13370

56. (S)-2-Acetolactate pyruvate-lyase (carboxylating), EC 2.2.1.6
   Pyruvate + 2-Hydroxyethyl-ThPP ⇌ (2S)-2-hydroxy-2-methyl-3-oxobutanoate + TPP  (cytosol)
   Genes: nno:NONO_c42840 or msa:Mycsm_04004 or nno:NONO_c74770 or nno:NONO_c57140 or nno:NONO_c57130

57. (S)-2-Aceto-2-hydroxybutanoate pyruvate-lyase (carboxylating), EC 2.2.1.6
   2-Oxobutyrate + 2-Hydroxyethyl-ThPP ⇌ 2-Aceto-2-hydroxybutanoate + TPP  (cytosol)
   Genes: nno:NONO_c42840 or msa:Mycsm_04004 or nno:NONO_c74770 or nno:NONO_c57140 or nno:NONO_c57130

58. 2-Acetolactate pyruvate-lyase (carboxylating), EC 2.2.1.6
   Pyruvate + 2-Hydroxyethyl-ThPP ⇌ TPP + ALCTT  (cytosol)
   Genes: nno:NONO_c42840 or msa:Mycsm_04004 or nno:NONO_c74770 or nno:NONO_c57140 or nno:NONO_c57130

59. Os03g0599800 protein, EC 5.4.99.30
   UDP-L-arabinofuranose ⇌ UDP-L-arabinose  (cytosol)
   Genes: nno:NONO_c01380

60. Melibiose Galactohydrolase (Glc-A)
   H2O + Melibiose ⇌ Galactose + ALPHA-D-GLUCOSE  (cytosol)
   Genes: nno:NONO_c48560

61. Udp Glucose Nad 6 Oxidoreductase
   H2O + NAD + UDP-glucose → UDPglucuronate + NADH + 4 H+  (cytosol)
   Genes: nno:NONO_c73000

62. 3'(2'),5'-BISPHOSPHATE-NUCLEOTIDASE-RXN, EC 3.1.3.7
   Adenosine 3-5-bisphosphate + H2O → Phosphate + AMP  (cytosol)
   Genes: nno:NONO_c54970 or nno:NONO_c43270 or rhw:BFN03_11390 or nno:NONO_c64110 or dal:Dalk_2742

63. (R,R)-Tartrate Carboxy-Lyase (D-Glycerate-Forming), EC 4.1.1.73
   H+ + Tartrate → CO2 + Glycerate  (cytosol)
   Genes: nno:NONO_c54820

64. ATP:N-acetyl-D-glucosamine 1-phosphotransferase, EC 2.7.1.162
   ATP + N-Acetyl-beta-D-glucosamine ⇌ 2-acetamido-2-deoxy-1-O-phosphonato-alpha-D-glucopyranose + ADP + H+  (cytosol)
   Genes: mbas:ALGA_0544

65. Se-Adenosylselenohomocysteine hydrolase, EC 3.3.1.1
   Se-Adenosylselenohomocysteine + H2O ⇌ Selenohomocysteine + Adenosine  (cytosol)
   Genes: osp:Odosp_1429 or nno:NONO_c63150

66. L-Serine hydro-lyase (adding homocysteine), EC 4.2.1.22
   Selenohomocysteine + L-Serine ⇌ Selenocystathionine + H2O  (cytosol)
   Genes: rha:RHA1_ro00594 or nno:NONO_c66200 or nno:NONO_c65690

67. Geranylgeranyl Reductase
   NADPH + 5 H+ + Geranylgeranyl diphosphate ⇌ NADP + Phytyl diphosphate  (cytosol)
   Genes: tmb:Thimo_0922

68. Protein N6 Octanoyl Lysine Sulfur Sulfurtransferase
   2 S + Protein N6-(octanoyl)lysine + S-Adenosyl-L-methionine ⇌ 5'-Deoxyadenosine + Protein N6-(lipoyl)lysine + L-Methionine + H+  (cytosol)
   Genes: nno:NONO_c21920

69. Nicotinate Nucleotide Pyrophosphate Phosphoribosyltransferase Carboxylating
   3 Quinolinate + H+ + 5 PRPP → 13 CO + 6 PPi + 3 Nicotinate ribonucleotide  (cytosol)
   Genes: nno:NONO_c24220

70. 7,8-Dihydrobiopterin:NADP+ oxidoreductase, EC 1.1.1.153
   7,8-Dihydrobiopterin + NADP ⇌ Sepiapterin + NADPH + H+  (cytosol)
   Genes: scu:SCE1572_17400

71. tRNA-guanine:queuine tRNA-ribosyltransferase, EC 2.4.2.29
   Base Q + tRNA guanine ⇌ tRNA queuine + Guanine  (cytosol)
   Genes: nno:NONO_c02260

72. [enzyme]-S-sulfanylcysteine:tRNA-uridine sulfurtransferase(ATP-hydrolysing), EC 2.8.1.4
   tRNA uridine + C15812 + ATP ⇌ tRNA containing s2U + C15811 + PPi + AMP  (cytosol)
   Genes: nno:NONO_c57560

73. Atp:L-Selenomethione S-Adenosyltransferase, EC 2.5.1.6
   H2O + ATP + Selenomethionine ⇌ Se-Adenosylselenomethionine + Phosphate + PPi + H+  (cytosol)
   Genes: nno:NONO_c45120

74. Malate Oxidase, EC 1.1.3.3
   O2 + L-Malate → H2O2 + Oxaloacetate  (cytosol)
   Genes: nno:NONO_c55240

75. Fructokinase, EC 2.7.1.1, 2.7.1.4
   ATP + D-Fructose ⇌ ADP + H+ + D-fructose-6-phosphate  (cytosol)
   Genes: micg:GJV80_01630

76. Reduced-Riboflavin:Nad+ Oxidoreductase, EC 1.5.1.30, 1.5.1.41
   NADH + 2 H+ + Riboflavin ⇌ Reduced riboflavin + NAD  (cytosol)
   Genes: lde:LDBND_1905

77. Fadh2:Nad+ Oxidoreductase, EC 1.5.1.37
   NADH + FAD + H+ ⇌ NAD + FADH2  (cytosol)
   Genes: lde:LDBND_1905

78. rxn02425
   H2O + L-methylmalonyl-CoA → CoA + H+ + Methylmalonate  (cytosol)
   Genes: sma:SAVERM_5723 or nsl:BOX37_14795

79. Purine-Nucleoside:Phosphate Ribosyltransferase, EC 2.4.2.1
   Purine + Ribose 1-phosphate → Nebularine + Phosphate  (cytosol)
   Genes: nno:NONO_c11250

80. L-Phenylalanine,Tetrahydrobiopterin:Oxygen Oxidoreductase(4-Hydroxylating), EC 1.14.16.1
   O2 + L-Phenylalanine + Tetrahydrobiopterin → L-Tyrosine + 4a-Hydroxytetrahydrobiopterin  (cytosol)
   Genes: snr:SNOUR_36345 or nno:NONO_c11100

81. 4a-hydroxytetrahydrobiopterin hydro-lyase, EC 4.2.1.96
   4a-Hydroxytetrahydrobiopterin ⇌ Dihydrobiopterin + H2O  (cytosol)
   Genes: nno:NONO_c64700 or nfa:NFA_27510 or ksk:KSE_68160 or lxl:KDY119_02137 or srj:SRO_0849

82. (2E,6E)-Farnesyl-Diphosphate Diphosphate-Lyase (Adding Water;Acetone-Geosmin-Forming), EC 4.2.3.-
   2 H2O + Farnesyldiphosphate → PPi + H+ + Acetone + Geosmin  (cytosol)
   Genes: sclf:BB341_26965

83. glutathione-disulfide reductase, EC 1.8.1.7
   NADH + H+ + Oxidized glutathione ⇌ NAD + 2 GSH  (cytosol)
   Genes: mzh:Mzhil_1631

84. 4-(phosphonooxy)threonine:NAD oxidoreductase, EC 1.1.1.262
   NAD + 4-(Phosphonooxy)-threonine → NADH + CO2 + 3-Amino-2-oxopropyl phosphate  (cytosol)
   Genes: rhj:HZY79_12550

85. 1,1'-dihydroxy-1,1',2,2'-tetrahydrolycopene hydro-lyase (1-hydroxy-1,2-dihydrolycopene-forming), EC 4.2.1.131
   1,1',2.2'-tetrahydro-psi,psi-caroten-1,1'-diol ⇌ H2O + Rhodopin  (cytosol)
   Genes: cohn:KCTCHS21_32070

86. myristoyl-UDP-glucosyltransferase (monoglucosyl)
   1,2-Diacyl-sn-glycerol ditetradecanoyl + UDP-glucose ⇌ Monoglucosyl-1,2 dimyristoylglycerol + UDP  (cytosol)

87. myristoyl-UDP-glucosyltransferase (diglucosyl)
   UDP-glucose + Monoglucosyl-1,2 dimyristoylglycerol ⇌ Diglucosyl-1,2 dimyristoylglycerol + UDP  (cytosol)

88. Lipid composition
   0.005 Phosphatidylglycerophosphate ditetradecanoyl + 0.005 Phosphatidylglycerophosphate dihexadecanoyl + 0.005 Phosphatidylglycerol dioctadecanoyl + 0.005 Diglucosyl-1,2 dipalmitoylglycerol + 0.005 Diglucosyl-1,2 dimyristoylglycerol + 0.005 Monoglucosyl-1,2 dipalmitoylglycerol + 0.005 Monoglucosyl-1,2 dimyristoylglycerol → Lipid  (cytosol)

89. CDP-Diacylglycerol pyrophostatase (n-C16:0), EC 3.6.1.26
   CDP-1,2-dihexadecanoylglycerol + H2O ⇌ 1,2-dihexadecanoyl-sn-glycerol 3-phosphate + CMP + H+  (cytosol)

90. Phospholipase A1 (phosphatidate, n-C16:0) (periplasm), EC 3.1.1.32
   H2O + 1,2-dihexadecanoyl-sn-glycerol 3-phosphate ⇌ H+ + Palmitate + 2-hexadecanoyl-sn-glycerol 3-phosphate  (cytosol)

91. Lysophospholipase L2 (2-acylglycerophosphotidate, n-C16:0), EC 3.1.1.5
   2-hexadecanoyl-sn-glycerol 3-phosphate + H2O ⇌ 2 H+ + Glycerol-3-phosphate + Palmitate  (cytosol)

92. Lysophospholipase L1 (2-acylglycerophosphotidate, n-C18:0) (periplasm), EC 3.1.1.5
   1-octadecanoyl-sn-glycerol 3-phosphate + H2O ⇌ ocdca + H+ + Glycerol-3-phosphate  (cytosol)

93. Phosphatidylglycerol synthase (n-C14:0), EC 2.7.8.5
   CDP-1,2-ditetradecanoylglycerol + Glycerol-3-phosphate ⇌ Phosphatidylglycerophosphate ditetradecanoyl + CMP  (cytosol)

94. Phosphatidylglycerol synthase (n-C16:0), EC 2.7.8.5
   Glycerol-3-phosphate + CDP-1,2-dihexadecanoylglycerol ⇌ Phosphatidylglycerophosphate dihexadecanoyl + CMP  (cytosol)

95. glycerol-3-phosphate acyltransferase (C14:0), EC 2.3.1.15
   Glycerol-3-phosphate + Myristoyl-ACP ⇌ 1-tetradecanoyl-sn-glycerol 3-phosphate + ACP  (cytosol)

96. 1-tetradecanoyl-sn-glycerol 3-phosphate O-acyltransferase (n-C14:0), EC 2.3.1.51
   1-tetradecanoyl-sn-glycerol 3-phosphate + H+ + Myristoyl-ACP ⇌ 1,2-ditetradecanoyl-sn-glycerol 3-phosphate + ACP  (cytosol)

97. CDP-Diacylglycerol pyrophostatase (n-C14:0), EC 3.6.1.26
   CDP-1,2-ditetradecanoylglycerol + H2O ⇌ 1,2-ditetradecanoyl-sn-glycerol 3-phosphate + CMP + H+  (cytosol)

98. diacylglycerol kinase (n-C14:0), EC 2.7.1.107
   ATP + 1,2-Diacyl-sn-glycerol ditetradecanoyl ⇌ ADP + 1,2-ditetradecanoyl-sn-glycerol 3-phosphate  (cytosol)

99. Phospholipase A2 (phosphatidate, n-C18:0) (periplasm), EC 3.1.1.4
   1,2-dioctadecanoyl-sn-glycerol 3-phosphate + H2O ⇌ 2 H+ + ocdca + 1-octadecanoyl-sn-glycerol 3-phosphate  (cytosol)

100. Fatty acid oxidation (octadecanoate:ubiquinone)
   8 H2O + ATP + 8 NAD + 9 CoA + ocdca + 8 Ubiquinone-8 ⇌ 8 NADH + PPi + AMP + 9 Acetyl-CoA + 9 H+ + 8 Ubiquinol-8  (cytosol)

101. Carnitine O-Acetyltransferase, EC 2.3.1.7
   Carnitine + Acetyl-CoA ⇌ O-Acetylcarnitine + CoA  (cytosol)
   Genes: nno:NONO_c33880 or fsy:FsymDg_4262

102. Acetyl-Coa Carboxylase (Biotin-Dependent), EC 6.4.1.2
   Acetyl-CoA + Carboxybiotin-carboxyl-carrier protein ⇌ Malonyl-CoA + Holo-[carboxylase]  (cytosol)
   Genes: nno:NONO_c20810 or lfr:LC40_0226 or psl:Psta_1417

103. biotin carboxylase, EC 6.3.4.14
   Holo-[carboxylase] + ATP + H2CO3 ⇌ Carboxybiotin-carboxyl-carrier protein + ADP + Phosphate + H+  (cytosol)
   Genes: fal:FRAAL3198 or ssyi:EKG83_16335 or nno:NONO_c68560 or nfr:ERS450000_00321 or ntp:CRH09_06545

104. acetyl-CoA:phosphinothricin N-acetyltransferase, EC 2.3.1.183
   L-2-Amino-4-(hydroxymethylphosphinyl)butanoate + Acetyl-CoA ⇌ N-Acetylphinothricin + CoA + H+  (cytosol)
   Genes: strc:AA958_19955

105. Cofactor Pool
   0.005 Mn2+ + 0.005 Na+ + 0.005 Ca2+ + 0.005 K+ + 0.005 BIOT + 0.005 PAN + 0.005 Pyridoxol + 0.005 Folate + 0.005 Nicotinamide + 0.005 ABEE + 0.005 Riboflavin + 0.005 Thiamin + 0.005 Co2+ + 0.005 Mg + 0.005 Fe2+ + 0.005 Cl- + 0.005 Acetyl-CoA + 0.0005 CoA + 0.0005 FAD + 0.005 NAD + 0.005 NADH + 0.005 NADP + 0.005 NADPH + 0.005 ATP + 0.005 ADP + 0.5 Phosphate + 0.005 PPi + 0.005 GTP + 0.005 GDP → Cofactor Pool  (cytosol)

106. diacylglycerol kinase (n-C16:0), EC 2.7.1.107
   ATP + 1,2-Diacyl-sn-glycerol dihexadecanoyl ⇌ ADP + 1,2-dihexadecanoyl-sn-glycerol 3-phosphate  (cytosol)

107. DNA replication
   dATP + 0.5 dCTP + TTP + 0.5 dGTP + 4 ATP + H2O → DNA replication + 4 ADP + 4 Phosphate + PPi  (cytosol)

108. RNA transcription
   0.5 CTP + 0.5 UTP + 2 ATP + 0.5 GTP + H2O → RNA transcription + 2 ADP + 2 Phosphate + PPi  (cytosol)

109. Sodium Pump, EC 3.6.3.9, 7.2.2.l
   H2O [extracellular] + ATP [cytosol] + 2 K+ [extracellular] + 3 Na+ [extracellular] ⇌ ADP [cytosol] + Phosphate [cytosol] + H+ [cytosol] + 2 K+ [cytosol] + 3 Na+ [cytosol]

110. palmitoyl-UDP-glucosyltransferase (monoglucosyl)
   1,2-Diacyl-sn-glycerol dihexadecanoyl + UDP-glucose ⇌ UDP + Monoglucosyl-1,2 dipalmitoylglycerol  (cytosol)

111. palmitoyl-UDP-glucosyltransferase (diglucosyl)
   Monoglucosyl-1,2 dipalmitoylglycerol + UDP-glucose ⇌ Diglucosyl-1,2 dipalmitoylglycerol + UDP  (cytosol)

112. L-aminoadipate-semialdehyde dehydrogenase (NADH)
   ATP + NADH + L-2-Aminoadipate ⇌ NAD + PPi + AMP + 2-Aminoadipate 6-semialdehyde  (cytosol)

113. Nitrite:(acceptor) oxidoreductase, EC 1.7.99.4
   Nitrite + 2 Cytochrome c3+ + H2O ⇌ 2 Cytochrome c2+ + Nitrate + 3 H+  (cytosol)
   Genes: mtuc:J113_12080 or nno:NONO_c40130 or nno:NONO_c14470 or nno:NONO_c40110 or nno:NONO_c14450 or nno:NONO_c40140 or mtu:Rv1736c or nno:NONO_c14480

114. AMP,sulfite:(acceptor) oxidoreductase, EC 1.8.99.2
   AMP + 2 Cytochrome c3+ + Selenite ⇌ 2 Cytochrome c2+ + Adenylylselenate  (cytosol)
   Genes: deo:CAY53_05540 or hals:D7D81_17750

115. Cytochrome C Oxidase, EC 1.7.2.1, 1.9.3.1
   O2 + 4 H+ + 4 Cytochrome c2+ ⇌ 2 H2O + 4 Cytochrome c3+  (cytosol)
   Genes: nah:F5544_36330 or nno:NONO_c19690 or cqf:GBG65_17490 or nno:NONO_c23000 or ntp:CRH09_12455

116. ATP:adenylylsulfate 3'-phosphotransferase, EC 2.7.1.25
   Adenylylselenate + ATP ⇌ 3'-Phosphoadenylylselenate + ADP + H+  (cytosol)
   Genes: brk:CWS35_01960 or bbt:BBta_6984 or nno:NONO_c23140 or cad:Curi_c25190 or boi:BLM15_06860 or nde:NIDE0411 or rpc:RPC_4017

117. cardiolipin synthase (periplasmic, n-C18:0)
   2 Phosphatidylglycerol dioctadecanoyl ⇌ cardiolipin tetraoctadecanoyl + Glycerol  (cytosol)

118. cardiolipin hydrolase (periplasm, n-C18:0)
   cardiolipin tetraoctadecanoyl + H2O ⇌ 1,2-dioctadecanoyl-sn-glycerol 3-phosphate + Phosphatidylglycerol dioctadecanoyl  (cytosol)